# Sulfur metabolism - Aquirufa nivalisilvae
KEGG pathway psez00920
Organism: Aquirufa nivalisilvae (Prokaryotes > Bacteria > Bacteroidota > Aquirufa)
Projected from a reference pathway through KEGG orthologs, so not all of it need apply to this organism.
Class: Metabolism > Energy metabolism

[Assimilatory sulfate reduction, sulfate => H2S (module M00176, partly present)]
1. Sulfate <=> Adenylyl sulfate. ATP + Sulfate <=> Diphosphate + Adenylyl sulfate (R00529, EC 2.7.7.4). Catalysed by sulfate adenylyltransferase subunit 1: HME7025_02276; sulfate adenylyltransferase subunit 2: cysD (HME7025_02275).
2. Adenylyl sulfate => 3'-Phosphoadenylyl sulfate. Reaction R00509. No gene is listed for this step.
3. 3'-Phosphoadenylyl sulfate => Sulfite. Thioredoxin + 3'-Phosphoadenylyl sulfate <=> Thioredoxin disulfide + Sulfite + Adenosine 3',5'-bisphosphate (R02021, EC 1.8.4.8). Catalysed by phosphoadenosine phosphosulfate reductase: cysH (HME7025_02274).
4. Sulfite <=> Hydrogen sulfide. Hydrogen sulfide + 6 Oxidized ferredoxin + 3 H2O <=> Sulfite + 6 Reduced ferredoxin + 6 H+ (R00859, EC 1.8.7.1). Catalysed by sulfite reductase (ferredoxin): HME7025_02214.

[Further reactions]
- L-Serine => O-Acetyl-L-serine. L-Serine + Acetyl-CoA <=> O-Acetyl-L-serine + CoA (R00586, EC 2.3.1.30). Catalysed by serine O-acetyltransferase: cysE (HME7025_02458).
- Thiosulfate => Tetrathionate. 2 Thiosulfate + 2 Ferricytochrome c <=> Tetrathionate + 2 Ferrocytochrome c (R00029, EC 1.8.2.2). Catalysed by thiosulfate dehydrogenase: HME7025_01044.
- Thiosulfate => Sulfate. Thiosulfate + 5 H2O + 8 Ferricytochrome c <=> 2 Sulfate + 8 Ferrocytochrome c + 10 H+ (R10151). Catalysed by S-sulfosulfanyl-L-cysteine sulfohydrolase: HME7025_01045.
- 3'-Phosphoadenylyl sulfate => Adenylyl sulfate. 3'-Phosphoadenylyl sulfate + H2O <=> Adenylyl sulfate + Orthophosphate (R00508, EC 3.1.3.7). Catalysed by bifunctional oligoribonuclease and PAP phosphatase NrnA: HME7025_00626.
- O-Succinyl-L-homoserine + Hydrogen sulfide => Succinate + L-Homocysteine. O-Succinyl-L-homoserine + Hydrogen sulfide <=> L-Homocysteine + Succinate (R01288, EC 2.5.1.48, 2.5.1.-). Catalysed by cystathionine gamma-synthase: metB (HME7025_02473); O-succinylhomoserine sulfhydrylase: metZ (HME7025_01752).
- Hydrogen sulfide => Polysulfide. n Hydrogen sulfide + n Quinone <=> Polysulfide + n Hydroquinone (R10152, EC 1.8.5.4). Catalysed by sulfide:quinone oxidoreductase: HME7025_01043.
- Thiosulfate => Sulfite. Thiosulfate + Cyanide ion <=> Sulfite + Thiocyanate (R01931, EC 2.8.1.1). Catalysed by thiosulfate sulfurtransferase: HME7025_01040, HME7025_01052.
- L-Homoserine => O-Succinyl-L-homoserine. Succinyl-CoA + L-Homoserine <=> CoA + O-Succinyl-L-homoserine (R01777, EC 2.3.1.46). Catalysed by homoserine O-acetyltransferase/O-succinyltransferase: metX (HME7025_00540).
